Propanoate degradation in Bacillus spizizenii TU-B-10

Class: Organic acid metabolism. Proteins placed by automatic annotation (unreviewed entries).

Member: methylisocitrate lyase (EC 4.1.3.30). Genes: yqiQ (GYO_2657, G4NX82)
  (2S,3R)-3-hydroxybutane-1,2,3-tricarboxylate = pyruvate + succinate [RHEA:16809]
